Lysine degradation - Gordonia sihwensis
KEGG pathway gsi00310
Organism: Gordonia sihwensis (Prokaryotes > Bacteria > Actinomycetota > Gordonia)
Projected from a reference pathway through KEGG orthologs, so not all of it need apply to this organism.
Class: Metabolism > Amino acid metabolism

Lysine degradation, bacteria, L-lysine => glutarate => succinate/acetyl-CoA (module M00957, partly present)
1. L-Lysine => 5-Aminopentanamide. L-Lysine + Oxygen <=> 5-Aminopentanamide + CO2 + H2O (R00449, EC 1.13.12.2). Catalysed by lysine 2-monooxygenase: P5P27_09960.
2. 5-Aminopentanamide => 5-Aminopentanoate. 5-Aminopentanamide + H2O <=> 5-Aminopentanoate + Ammonia (R02273, EC 3.5.1.30). Catalysed by 5-aminopentanamidase: P5P27_09965.
3. 5-Aminopentanoate <=> 5-Oxopentanoate. Reaction R02274. No gene is listed for this step.
4. 5-Oxopentanoate <=> Glutarate. 5-Oxopentanoate + NAD+ + H2O <=> Glutarate + NADH + H+ (R02401, EC 1.2.1.20). Catalysed by succinate-semialdehyde dehydrogenase / glutarate-semialdehyde dehydrogenase: P5P27_13925, P5P27_15595, P5P27_16750, P5P27_19775.
5. Glutarate + 2-Oxoglutarate => (S)-2-Hydroxyglutarate + Succinate. Reaction R12216. No gene is listed for this step.
6. (S)-2-Hydroxyglutarate => 2-Oxoglutarate. Reaction R12217. No gene is listed for this step.
7. From the product of step 4: Glutarate => Glutaryl-CoA. Reaction R13035. No gene is listed for this step.
8. Glutaryl-CoA => Crotonoyl-CoA. Glutaryl-CoA + Electron-transferring flavoprotein <=> Crotonoyl-CoA + Reduced electron-transferring flavoprotein + CO2 (R02488, EC 1.3.8.6). Catalysed by glutaryl-CoA dehydrogenase: P5P27_00205.
9. Crotonoyl-CoA => (S)-3-Hydroxybutanoyl-CoA. (S)-3-Hydroxybutanoyl-CoA <=> Crotonoyl-CoA + H2O (R03026, EC 4.2.1.17). Catalysed by enoyl-CoA hydratase: P5P27_01755, P5P27_13625; 3-hydroxyacyl-CoA dehydrogenase / enoyl-CoA hydratase / 3-hydroxybutyryl-CoA epimerase: P5P27_18255.
10. (S)-3-Hydroxybutanoyl-CoA <=> Acetoacetyl-CoA. (S)-3-Hydroxybutanoyl-CoA + NAD+ <=> Acetoacetyl-CoA + NADH + H+ (R01975, EC 1.1.1.35). Catalysed by 3-hydroxyacyl-CoA dehydrogenase / enoyl-CoA hydratase / 3-hydroxybutyryl-CoA epimerase: P5P27_18255.
11. Acetoacetyl-CoA => Acetyl-CoA. 2 Acetyl-CoA <=> CoA + Acetoacetyl-CoA (R00238, EC 2.3.1.9). Catalysed by acetyl-CoA C-acetyltransferase: P5P27_04145, P5P27_05985, P5P27_06905, P5P27_13935, P5P27_16315, P5P27_18260, P5P27_00360, P5P27_00555, P5P27_00745, P5P27_01190, P5P27_01215.

Further reactions
Enzyme N6-(dihydrolipoyl)lysine => Enzyme N6-(lipoyl)lysine. Enzyme N6-(dihydrolipoyl)lysine + NAD+ <=> Enzyme N6-(lipoyl)lysine + NADH + H+ (R07618, EC 1.8.1.4). Catalysed by dihydrolipoyl dehydrogenase: lpdA (P5P27_01060).
4-Trimethylammoniobutanal => 4-Trimethylammoniobutanoate. 4-Trimethylammoniobutanal + NAD+ + H2O <=> 4-Trimethylammoniobutanoate + NADH + H+ (R03283, EC 1.2.1.3). Catalysed by aldehyde dehydrogenase (NAD+): P5P27_01375, P5P27_02135.
